Pyruvate fermentation in Tessaracoccus rhinocerotis

Class: Fermentation. Proteins placed by automatic annotation (unreviewed entries).

Sub-pathway: formate from pyruvate
Step 1 of 1: formate C-acetyltransferase (EC 2.3.1.54). Genes: pflB (FOJ82_09765, A0A553K0T5)
  formate + acetyl-CoA = pyruvate + CoA [RHEA:11844]
